Linear furanocoumarin biosynthesis

Organism: Eragrostis curvula
Source: Plant Reactome R-ECU-1119353; GO: coumarin biosynthetic process (GO:0009805)

Inferred computationally, by protein orthology, from the curated rice pathway; names of forms and residue numbers follow that pathway's proteins.

Part of: Secondary metabolism

Steps:

Step 1. umbelliferone+dimethylallyl-PP->demethylsuberosin+diphosphate
Inputs: umbelliferone + DMAPP
Outputs: demethylsuberosin + PPi
Takes place in: cytosol
Catalyst: Prenyltransferase, prenyltransferase activity (EC 2.5.1)
Where:
  DMAPP = prenyl diphosphate
  Prenyltransferase = any of EJB05_34779, Homologues of TRAF-type zinc finger family protein (LOC_OS02G39290.1), EJB05_19104, EJB05_07741
  Homologues of TRAF-type zinc finger family protein (LOC_OS02G39290.1) = any of EJB05_55539, EJB05_20912

Participating genes (5): EJB05_07741, EJB05_19104, EJB05_20912, EJB05_34779, EJB05_55539